Molybdopterin biosynthesis in Paenirhodobacter ferrireducens

Class: Cofactor biosynthesis. Proteins placed by automatic annotation (unreviewed entries).

Member: molybdopterin synthase (EC 2.8.1.12). Genes: EOW65_04320 (A0A443LQJ5)
  2 [molybdopterin-synthase sulfur-carrier protein]-C-terminal-Gly-aminoethanethioate + cyclic pyranopterin phosphate + H2O = molybdopterin + 2 [molybdopterin-synthase sulfur-carrier protein]-C-terminal Gly-Gly + 2 H(+) [RHEA:26333]
Member: molybdopterin molybdotransferase (EC 2.10.1.1). Genes: EOW65_12305 (A0A443LCN3)
  adenylyl-molybdopterin + molybdate = Mo-molybdopterin + AMP + H(+) [RHEA:35047]
Member: GTP 3',8-cyclase (EC 4.1.99.22). Genes: moaA (EOW65_15505, A0A443L9W6)
  GTP + AH2 + S-adenosyl-L-methionine = (8S)-3',8-cyclo-7,8-dihydroguanosine 5'-triphosphate + 5'-deoxyadenosine + L-methionine + A + H(+) [RHEA:49576]
Member: cyclic pyranopterin monophosphate synthase (EC 4.6.1.17). Genes: moaC (EOW65_12300, A0A443LCQ3)
  (8S)-3',8-cyclo-7,8-dihydroguanosine 5'-triphosphate = cyclic pyranopterin phosphate + diphosphate [RHEA:49580]
